UDP-N-acetyl-alpha-D-glucosamine biosynthesis in Haloactinospora alba

Class: Nucleotide-sugar biosynthesis. Proteins placed by automatic annotation (unreviewed entries).

Sub-pathway: UDP-N-acetyl-alpha-D-glucosamine from N-acetyl-alpha-D-glucosamine 1-phosphate
Step 1 of 1: UDP-N-acetylglucosamine diphosphorylase (EC 2.7.7.23); glucosamine-1-phosphate N-acetyltransferase (EC 2.3.1.157). Genes: glmU (FHX37_0191, A0A543NEP4)
  N-acetyl-alpha-D-glucosamine 1-phosphate + UTP + H(+) = UDP-N-acetyl-alpha-D-glucosamine + diphosphate [RHEA:13509]
  alpha-D-glucosamine 1-phosphate + acetyl-CoA = N-acetyl-alpha-D-glucosamine 1-phosphate + CoA + H(+) [RHEA:13725]
